Chloroalkane and chloroalkene degradation - Sphingosinicella microcystinivorans
KEGG pathway smic00625
Organism: Sphingosinicella microcystinivorans (Prokaryotes > Bacteria > Alphaproteobacteria > Sphingosinicella)
Genes are placed on KEGG's reference pathway by orthology. The organism may not use every step.
Class: Metabolism > Xenobiotics biodegradation and metabolism

Reactions:
  1,2-Dichloroethane => 2-Chloroethanol. 1,2-Dichloroethane + H2O <=> 2-Chloroethanol + Hydrochloric acid (R05284, EC 3.8.1.5). Catalysed by haloalkane dehalogenase: dhaA (SmB9_00360).
  Chloroacetaldehyde => Chloroacetic acid. Chloroacetaldehyde + NAD+ + H2O <=> Chloroacetic acid + NADH + H+ (R05286, EC 1.2.1.3). Catalysed by aldehyde dehydrogenase (NAD+): SmB9_17560, SmB9_11360, aldA (SmB9_20040), SmB9_32880.
  Chloroacetic acid => Glycolate. Chloroacetic acid + H2O <=> Glycolate + Hydrochloric acid (R05287, EC 3.8.1.2). Catalysed by 2-haloacid dehalogenase: SmB9_11050, hadL_1 (SmB9_17430), hadL_2 (SmB9_17480).
  trans-1,3-Dichloropropene => trans-3-Chloro-2-propene-1-ol. trans-1,3-Dichloropropene + H2O <=> trans-3-Chloro-2-propene-1-ol + Hydrochloric acid (R05367, EC 3.8.1.5). Catalysed by haloalkane dehalogenase: dhaA.
  trans-3-Chloro-2-propene-1-ol => trans-3-Chloroallyl aldehyde. trans-3-Chloro-2-propene-1-ol + NAD+ <=> trans-3-Chloroallyl aldehyde + NADH + H+ (R05233, EC 1.1.1.1). Catalysed by S-(hydroxymethyl)glutathione dehydrogenase / alcohol dehydrogenase: adhC (SmB9_28820).
  trans-3-Chloroallyl aldehyde => trans-3-Chloroacrylic acid. trans-3-Chloroallyl aldehyde + H2O <=> trans-3-Chloroacrylic acid + 2 H+ (R05237, EC 1.2.1.3). Catalysed by aldehyde dehydrogenase (NAD+): SmB9_17560, SmB9_11360, aldA, SmB9_32880.
  cis-1,3-Dichloropropene => cis-3-Chloro-2-propene-1-ol. cis-1,3-Dichloropropene + H2O <=> cis-3-Chloro-2-propene-1-ol + Hydrochloric acid (R05368, EC 3.8.1.5). Catalysed by haloalkane dehalogenase: dhaA.
  cis-3-Chloro-2-propene-1-ol => cis-3-Chloroallyl aldehyde. cis-3-Chloro-2-propene-1-ol + NAD+ <=> cis-3-Chloroallyl aldehyde + NADH + H+ (R05234, EC 1.1.1.1). Catalysed by S-(hydroxymethyl)glutathione dehydrogenase / alcohol dehydrogenase: adhC.
  cis-3-Chloroallyl aldehyde => cis-3-Chloroacrylic acid. cis-3-Chloroallyl aldehyde + H2O <=> cis-3-Chloroacrylic acid + 2 H+ (R05238, EC 1.2.1.3). Catalysed by aldehyde dehydrogenase (NAD+): SmB9_17560, SmB9_11360, aldA, SmB9_32880.
